MapMan bin: Cytoskeleton organisation > microtubular network > Kinesin microtubule-based motor protein activities > motor protein (Kinesin-8)
Species: Arabidopsis thaliana
Database: MapMan bin assignment (MapMan store resource 532)
Identifier: 20.1.3.7
Parent bin: Cytoskeleton organisation > microtubular network > Kinesin microtubule-based motor protein activities

Genes assigned to this bin (2):
- AT1G18550 (ATP binding microtubule motor family protein)
- AT3G49650 (P-loop containing nucleoside triphosphate hydrolases superfamily protein)
